L-phenylalanine degradation in Pararhodobacter oceanensis

Class: Amino-acid degradation. Proteins placed by automatic annotation (unreviewed entries).

Other members. Genes: fahA (DDE20_11890, A0A2T8HS92)
